Carbohydrate-active enzymes of one genome, by CAZy family (JGI protein ids).
Glycoside Hydrolases (GH) in 276 proteins; GlycosylTransferases (GT) in 95 proteins; Polysaccharide Lyases (PL) in 12 proteins; Carbohydrate Esterases (CE) in 40 proteins; Auxiliary Activitys (AA) in 109 proteins; Carbohydrate-Binding Modules (CBM) in 56 proteins

GH1
  776586
  243885
GH2
  508553
  771259
  783784
  310161
  789611
  681785
  773945
  797416
GH3
  272621
  305313
  757674
  758913
  710174
  739432
  764345
  781327
  781159
  773841
  493545
  686020
  769554
  772754
  718791
  149748
  765613
  61216
  792482
  677267
  798142
GH5
  73020
  671192
  634617
  752318
  607751
  773374
  756000
  790528
  234400
  370037
  482410
  776721
  768006
  788200
  748019
  91121
  787664
  118948
  372717
GH6
  776143
GH7
  768283
  768250
  768004
  5052
  725800
GH10
  783650
  308722
  13978
  777739
GH10+CBM1
  557520
  587438
GH11
  789367
  772509
  783760
  770920
  758122
  227627
GH12
  775280
  709545
GH13
  791167
  778993
  768629
GH13+GH133
  678853
GH15
  730739
GH15+CBM20
  772793
GH16
  125731
  767994
  382106
  739789
  267998
  769386
  116775
  481897
  774307
  116828
  555447
  46743
  507365
  725753
  768656
  796307
  793432
GH16+CBM1
  384551
GH16+CBM18
  678503
GH17
  750105
  732588
  798713
  746565
  684837
  557956
GH18
  773845
  74942
  614316
  728909
  774218
  515387
  22021
GH18+CBM1
  784188
GH20
  779005
  167860
GH27+CBMnc
  197960
GH28
  495184
  435837
  133648
  770394
  501668
  761597
GH29
  476977
GH30
  555479
  798059
  772848
GH30+CBM1
  288811
GH31
  720703
  513522
  120376
  788045
  768792
  717825
GH35
  458744
  795850
  771565
  495955
  761554
  315002
GH36
  570137
  769041
GH37
  151291
  771741
  747544
GH38
  734508
GH43
  726217
  791401
  764197
  796299
  773799
  617236
  690166
  14013
  770954
GH43+CBM35
  45877
  787474
GH43+CBM91
  737491
  798288
  785849
  58635
  775025
  785217
  563650
GH43+GH43
  742983
GH45
  784173
  776278
GH47
  76715
  659481
  721857
  594565
  765828
  169367
  664145
  734763
  727879
  762130
  797375
  773191
  594584
GH51
  48538
  722224
GH53
  761013
GH54+CBM42
  556444
GH55
  460088
  724378
  490697
  795753
  769388
GH62
  17951
  720198
GH63
  772571
  771320
GH64
  768559
  536177
  778449
GH67
  729588
GH71
  776081
  778262
GH72
  2368
  747447
  720487
  768398
  668630
GH72+CBM43
  571546
  7796
GH74+CBM1
  718116
GH76
  769230
  749984
  375969
  606730
  166000
  772002
  492043
  508091
  778653
  733317
  387987
GH78
  797010
  795552
  791937
  718368
  683593
GH79
  798306
  764684
  39072
  745391
  548054
  796937
  26136
  771047
  777338
GH81
  769519
GH88
  33060
GH92
  73988
  636796
  772284
  752878
  188043
  798043
  459955
GH93
  275083
  786861
  51213
GH94
  8564
GH95
  29580
  378615
GH105
  188129
  667036
  116806
GH114
  344254
GH115
  766638
GH125
  689447
  203345
  459748
GH127
  784444
GH128
  688905
  558973
  797360
  719698
GH131
  484197
  91594
GH132
  609084
  778511
GH142+CBM71
  762636
GH146
  361136
GH152
  780183
GH154
  431891
GHnc
  130638
  784057
  776021
  62702
  219103
  740135
GT1
  785565
  766773
  787848
  751936
  797224
  627910
  475884
  767434
GT2
  784399
  386250
  738870
  781146
  726604
  779794
  310337
  796720
  387550
  782718
  772338
  270355
  731441
  441994
  778796
GT3
  760391
GT4
  447700
  792642
  781998
GT8
  758025
  751897
  789306
GT15
  527007
  774226
  773106
  601733
  771148
  385606
GT17
  771745
GT20
  772872
  771485
  67182
GT21
  620750
GT22
  770456
  199743
  730223
  723851
GT24
  685677
GT31
  276589
  749476
  417271
GT32
  743932
  321380
  275308
GT33
  756436
GT34
  743136
  758465
GT35
  790691
GT39
  423002
  756025
  753674
GT41
  782984
GT48
  776151
GT50
  776526
GT55
  792942
GT57
  777118
  769334
GT58
  194403
GT59
  759577
GT62
  650513
  746617
  737776
GT66
  519494
GT69
  775654
  524751
  753382
GT76
  662779
GT90
  683136
  791957
  72055
  790037
  730544
  87556
GT139
  771147
GTnc
  766207
  792272
  117269
  782562
  766709
  793520
  781325
  446254
  426800
  179792
  577576
  778807
  766264
PL1
  624767
  516015
  558628
  783524
  772699
PL3
  770123
PL4
  770036
  773100
  345170
  788350
PL26
  300462
PL42
  349971
CE1
  769715
  329303
  797386
  772027
  508808
  709621
  780125
  24504
CE1+CBM1
  709387
CE3
  778940
  13810
CE4
  773110
  348272
  689465
  547536
CE5
  203081
  62345
  780633
  537101
  275043
  777444
  758207
  44232
CE8
  495158
  718957
  755740
CE9
  149809
CE12
  756510
  774736
  477224
CE15
  785609
  781264
  390513
CE16
  627981
  731130
  779590
CEnc
  132062
  359613
AA1
  794321
  286008
  474761
  796107
  772175
  337507
  676663
  66283
  404375
  774203
  789807
  421820
  660116
AA2
  789752
  743063
  788067
  754732
  300
AA3
  785279
  751395
  772066
  778767
  769735
  194053
  730443
  127602
  784322
  627726
  268228
  776832
  786475
  772075
  738961
  768589
  707388
  780512
  785502
  768696
  768195
  68730
  786905
  790708
  474852
  136852
  773439
  791917
  757517
  773324
  745083
  739715
  769180
  793574
  775878
AA4
  793775
  541761
  779213
  696210
AA5
  771815
AA7
  772576
  769435
AA8
  780965
  770032
  768508
AA8+AA3
  524094
  768874
AA8+AA3+CBM1
  774100
AA9
  773294
  780515
  475384
  767969
  793786
  397855
  121340
  770042
  776036
  242205
  57926
  773708
  792912
  477747
  774155
  28031
  513895
  733128
  780479
  777855
  651273
  772616
  13842
AA9+CBM1
  470642
  770734
  787654
  559136
  768979
  770792
  378776
  186916
AA9+CBM18
  773183
AA11
  222649
  731447
  8997
  745914
AA12
  768967
  773827
AA16
  772391
  417657
CBM1
  305205
CBM1+GH6
  569463
CBM18
  56857
CBM18+CBM18
  778293
  784739
CBM18+CBM18+CBM18+CBM18+CBM18+CBM18+CBM18+CBM18+CBM18+CBM18+CBM18
  612143
CBM18+CBM18+CBM18+CE4
  334079
CBM18+CBM18+GH18
  612442
CBM18+CE4+CBM18
  778028
CBM18+GH16
  770510
CBM18+GH18
  604222
CBM18+GH18+CBM18+CBM18
  200481
CBM21
  157225
CBM48
  773724
  258067
CBM48+GH13
  780128
CBM50
  469528
  130883
  768336
CBM50+CBM50
  784984
CBM50+CBM50+CBM50
  604114
CBM63
  783293
CBMnc
  777853

Together, these records describe Xylariomycetidae sp. FL0641 v1.0 (XyFL0641_1).